MapMan bin: Nutrient uptake > transition metal homeostasis > metallochaperone activities > metallothionein (MT)
Species: Solanum lycopersicum
Database: MapMan bin assignment (MapMan store resource 539)
Identifier: 25.4.3.2
Parent bin: Nutrient uptake > transition metal homeostasis > metallochaperone activities

Genes assigned to this bin (6):
MT3 LEMT1 MT4 Solyc12g013830 MTA MT2
